One subsystem of EMBL GEMs Thermus antranikianii DSM 12462, a genome-scale metabolic model of Thermus antranikianii DSM 12462: 5 reactions and 6 genes.
The model file names no subsystems; reactions are grouped by the subsystem or pathway that their identifiers have in BiGG, VMH, KEGG or MetaCyc, so a group may be only a fragment of its pathway.

reaction | equation | compartment | EC | gene rule | PMID
Alanine racemase | L-Alanine <-> D-Alanine | cytosol | 5.1.1.1 | WP_028493672.1 | -
Aspartate semialdehyde dehydrogenase  irreversible | 4-Phospho-L-aspartate + H+ + Nicotinamide adenine dinucleotide phosphate - reduced -> L-Aspartate 4-semialdehyde + Nicotinamide adenine dinucleotide phosphate + Phosphate | cytosol | 1.2.1.11 | WP_028493134.1 | -
L-aspartate oxidase | L-Aspartate + H2O + O2 -> Hydrogen peroxide + Ammonium + Oxaloacetate | cytosol | 1.4.3.2 | WP_028492856.1 | -
Aspartate transaminase | 2-Oxoglutarate + L-Aspartate <-> L-Glutamate + Oxaloacetate | cytosol | 2.6.1.1 | WP_028493708.1 or WP_028494427.1 | -
E L-alanine-alpha-keto acid aminotransferase | L-Alanine + Oxaloacetate <-> L-Aspartate + Pyruvate | cytosol | 2.6.1.12 | WP_028492964.1 | -

Subsystem: Alanine and Aspartate Metabolism